Phytohormone action > strigolactone > biosynthesis > carotenoid isomerase (DWARF27)
Tripterygium wilfordii, MapMan bin assignment (PLAZA 5.0)

Identifier: 11.9.1.1
Parent bin: Phytohormone action > strigolactone > biosynthesis

Genes assigned to this bin (1):
- TWI12G0096
